Organism: Papaver somniferum

Inferred computationally, by protein orthology, from the curated rice pathway; names of forms and residue numbers follow that pathway's proteins.

Steps:

1. (-)-(4S)-limonene synthase
Reaction: GPP → (-)-limonene + PPi
Takes place in: plastid stroma
Enzyme or catalyst: LOC113297204, (4S)-limonene synthase activity (EC 4.2.3.16)
Where:
  GPP = geranyl diphosphate
  (-)-limonene = (4S)-limonene

Genes (1): LOC113297204

Name of the pathway: Oleoresin monoterpene volatiles biosynthesis
Plant Reactome R-PSO-1119593; GO: monoterpene biosynthetic process (GO:0043693)

Parent pathway: Secondary metabolism